RNA processing > organelle machinery > pre-mRNA splicing > mitochondrial RNA splicing > group-II intron splicing > splicing factor (MISF74)
Trifolium pratense, MapMan bin assignment (PLAZA 5.0)

Identifier: 16.11.4.2.1.12
Parent bin: RNA processing > organelle machinery > pre-mRNA splicing > mitochondrial RNA splicing > group-II intron splicing

Genes assigned to this bin (1):
- TPR.G4775
